RNA processing > ribonuclease activities > RNA-dependent RNase P complex > component RPP38/POP3
Arabidopsis thaliana, MapMan bin assignment (PLAZA 5.0)

Identifier: 16.6.3.3
Parent bin: RNA processing > ribonuclease activities > RNA-dependent RNase P complex

Genes assigned to this bin (1):
- AT4G01790 (Ribosomal protein L7Ae/L30e/S12e/Gadd45 family protein)
